A KEGG organism pathway
Organism: Staphylococcus succinus (Prokaryotes > Bacteria > Bacilli > Staphylococcus)
Projected from a reference pathway through KEGG orthologs, so not all of it need apply to this organism.
Only part of this genome's gene assignments is listed here.

[Reaction sequence 1 (genes listed for only part of it)]
1) 5-Phospho-alpha-D-ribose 1-diphosphate + L-Glutamine => 5-Phosphoribosylamine. 5-Phosphoribosylamine + Diphosphate + L-Glutamate <=> L-Glutamine + 5-Phospho-alpha-D-ribose 1-diphosphate + H2O (R01072, EC 2.4.2.14). Catalysed by amidophosphoribosyltransferase: purF (ACSSAF_09190).
2) 5-Phosphoribosylamine => 5'-Phosphoribosylglycinamide. ATP + 5-Phosphoribosylamine + Glycine <=> ADP + Orthophosphate + 5'-Phosphoribosylglycinamide (R04144, EC 6.3.4.13). Catalysed by phosphoribosylamine---glycine ligase: purD (ACSSAF_09170).
3) 5'-Phosphoribosylglycinamide => 5'-Phosphoribosyl-N-formylglycinamide. 10-Formyltetrahydrofolate + 5'-Phosphoribosylglycinamide <=> Tetrahydrofolate + 5'-Phosphoribosyl-N-formylglycinamide (R04325, EC 2.1.2.2). Catalysed by phosphoribosylglycinamide formyltransferase 1: purN (ACSSAF_09180).
4) 5'-Phosphoribosyl-N-formylglycinamide => 2-(Formamido)-N1-(5'-phosphoribosyl)acetamidine. ATP + 5'-Phosphoribosyl-N-formylglycinamide + L-Glutamine + H2O <=> ADP + Orthophosphate + 2-(Formamido)-N1-(5'-phosphoribosyl)acetamidine + L-Glutamate (R04463, EC 6.3.5.3). Catalysed by phosphoribosylformylglycinamidine synthase subunit PurS: purS (ACSSAF_09205); phosphoribosylformylglycinamidine synthase subunit PurQ / glutaminase: purQ (ACSSAF_09200); phosphoribosylformylglycinamidine synthase subunit PurL: purL (ACSSAF_09195).
5) 2-(Formamido)-N1-(5'-phosphoribosyl)acetamidine => Aminoimidazole ribotide. ATP + 2-(Formamido)-N1-(5'-phosphoribosyl)acetamidine <=> ADP + Orthophosphate + Aminoimidazole ribotide (R04208, EC 6.3.3.1). Catalysed by phosphoribosylformylglycinamidine cyclo-ligase: purM (ACSSAF_09185).
6) Aminoimidazole ribotide => 5-Carboxyamino-1-(5-phospho-D-ribosyl)imidazole. ATP + Aminoimidazole ribotide + HCO3- <=> ADP + Orthophosphate + 5-Carboxyamino-1-(5-phospho-D-ribosyl)imidazole (R07404, EC 6.3.4.18). Catalysed by 5-(carboxyamino)imidazole ribonucleotide synthase: purK (ACSSAF_09215).
7) 5-Carboxyamino-1-(5-phospho-D-ribosyl)imidazole <=> 1-(5-Phospho-D-ribosyl)-5-amino-4-imidazolecarboxylate. Reaction R07405.
8) 1-(5-Phospho-D-ribosyl)-5-amino-4-imidazolecarboxylate <=> 1-(5'-Phosphoribosyl)-5-amino-4-(N-succinocarboxamide)-imidazole. ATP + 1-(5-Phospho-D-ribosyl)-5-amino-4-imidazolecarboxylate + L-Aspartate <=> ADP + Orthophosphate + 1-(5'-Phosphoribosyl)-5-amino-4-(N-succinocarboxamide)-imidazole (R04591, EC 6.3.2.6). Catalysed by phosphoribosylaminoimidazole-succinocarboxamide synthase: purC (ACSSAF_09210).
9) 1-(5'-Phosphoribosyl)-5-amino-4-(N-succinocarboxamide)-imidazole <=> 1-(5'-Phosphoribosyl)-5-amino-4-imidazolecarboxamide. 1-(5'-Phosphoribosyl)-5-amino-4-(N-succinocarboxamide)-imidazole <=> Fumarate + 1-(5'-Phosphoribosyl)-5-amino-4-imidazolecarboxamide (R04559, EC 4.3.2.2). Catalysed by adenylosuccinate lyase: purB (ACSSAF_04550).
10) 1-(5'-Phosphoribosyl)-5-amino-4-imidazolecarboxamide => 1-(5'-Phosphoribosyl)-5-formamido-4-imidazolecarboxamide. 10-Formyltetrahydrofolate + 1-(5'-Phosphoribosyl)-5-amino-4-imidazolecarboxamide <=> Tetrahydrofolate + 1-(5'-Phosphoribosyl)-5-formamido-4-imidazolecarboxamide (R04560, EC 2.1.2.3). Catalysed by phosphoribosylaminoimidazolecarboxamide formyltransferase / IMP cyclohydrolase: purH (ACSSAF_09175).
11) 1-(5'-Phosphoribosyl)-5-formamido-4-imidazolecarboxamide <=> IMP. IMP + H2O <=> 1-(5'-Phosphoribosyl)-5-formamido-4-imidazolecarboxamide (R01127, EC 3.5.4.10). Catalysed by phosphoribosylaminoimidazolecarboxamide formyltransferase / IMP cyclohydrolase: purH.

[Reaction sequence 2]
1) ADP => dADP. dADP + Thioredoxin disulfide + H2O <=> Thioredoxin + ADP (R02017, EC 1.17.4.1). Catalysed by ribonucleoside-diphosphate reductase alpha chain: nrdE (ACSSAF_10535); ribonucleoside-diphosphate reductase beta chain: nrdF (ACSSAF_10530).
2) dADP <=> dATP. ATP + dADP <=> ADP + dATP (R01137, EC 2.7.4.6). Catalysed by nucleoside-diphosphate kinase: ndk (ACSSAF_07110).
3) New starting compound: GDP => dGDP. dGDP + Thioredoxin disulfide + H2O <=> GDP + Thioredoxin (R02019, EC 1.17.4.1). Catalysed by ribonucleoside-diphosphate reductase alpha chain: nrdE; ribonucleoside-diphosphate reductase beta chain: nrdF.
4) dGDP <=> dGTP. ATP + dGDP <=> ADP + dGTP (R01857, EC 2.7.4.6). Catalysed by nucleoside-diphosphate kinase: ndk.
5) New starting compound: CDP => dCDP. dCDP + Thioredoxin disulfide + H2O <=> Thioredoxin + CDP (R02024, EC 1.17.4.1). Catalysed by ribonucleoside-diphosphate reductase alpha chain: nrdE; ribonucleoside-diphosphate reductase beta chain: nrdF.
6) dCDP => dCTP. ATP + dCDP <=> ADP + dCTP (R02326, EC 2.7.4.6). Catalysed by nucleoside-diphosphate kinase: ndk.
7) New starting compound: UDP => dUDP. dUDP + Thioredoxin disulfide + H2O <=> Thioredoxin + UDP (R02018, EC 1.17.4.1). Catalysed by ribonucleoside-diphosphate reductase alpha chain: nrdE; ribonucleoside-diphosphate reductase beta chain: nrdF.
8) dUDP => dUTP. ATP + dUDP <=> ADP + dUTP (R02331, EC 2.7.4.6). Catalysed by nucleoside-diphosphate kinase: ndk.

[Reaction sequence 3 (genes listed for only part of it)]
1) IMP => N6-(1,2-Dicarboxyethyl)-AMP. Reaction R01135.
2) N6-(1,2-Dicarboxyethyl)-AMP => AMP. N6-(1,2-Dicarboxyethyl)-AMP <=> Fumarate + AMP (R01083, EC 4.3.2.2). Catalysed by adenylosuccinate lyase: purB.
3) AMP <=> ADP. Reaction R00127 or R00333.
4) ADP <=> ATP. ATP + NDP <=> ADP + Nucleoside triphosphate (R00331, EC 2.7.4.6). Catalysed by nucleoside-diphosphate kinase: ndk.

[Reaction sequence 4 (genes listed for only part of it)]
1) IMP => Xanthosine 5'-phosphate. Reaction R01130.
2) Xanthosine 5'-phosphate => GMP. ATP + Xanthosine 5'-phosphate + Ammonia <=> AMP + Diphosphate + GMP (R01230, EC 6.3.5.2). Catalysed by GMP synthase (glutamine-hydrolysing): guaA (ACSSAF_12275). Alternatively: ATP + Xanthosine 5'-phosphate + L-Glutamine + H2O <=> AMP + Diphosphate + GMP + L-Glutamate (R01231, EC 6.3.5.2). Catalysed by GMP synthase (glutamine-hydrolysing): guaA.
3) GMP <=> GDP. ATP + GMP <=> ADP + GDP (R00332, EC 2.7.4.8). Catalysed by guanylate kinase: gmk (ACSSAF_08585).
4) GDP <=> GTP. ATP + GDP <=> ADP + GTP (R00330, EC 2.7.4.6). Catalysed by nucleoside-diphosphate kinase: ndk.

[Further reactions]
  Adenosine => Inosine. Adenosine + H2O <=> Inosine + Ammonia (R01560, EC 3.5.4.4). Catalysed by adenosine deaminase: add (ACSSAF_12610).
  Inosine <=> Hypoxanthine. Inosine + Orthophosphate <=> Hypoxanthine + alpha-D-Ribose 1-phosphate (R01863, EC 2.4.2.1). Catalysed by purine-nucleoside phosphorylase: deoD (ACSSAF_03840).
  (S)-Allantoin <=> Allantoate. (S)-Allantoin + H2O <=> Allantoate (R02425, EC 3.5.2.5). Catalysed by allantoinase: allB (ACSSAF_12235).
  Guanosine <=> Guanine. Guanosine + Orthophosphate <=> Guanine + alpha-D-Ribose 1-phosphate (R02147, EC 2.4.2.1). Catalysed by purine-nucleoside phosphorylase: deoD.
  Hypoxanthine => IMP. IMP + Diphosphate <=> Hypoxanthine + 5-Phospho-alpha-D-ribose 1-diphosphate (R01132, EC 2.4.2.8). Catalysed by hypoxanthine phosphoribosyltransferase: hpt (ACSSAF_11845).
  Adenine <=> Deoxyadenosine. Deoxyadenosine + Orthophosphate <=> Adenine + 2-Deoxy-D-ribose 1-phosphate (R02557, EC 2.4.2.1). Catalysed by purine-nucleoside phosphorylase: deoD.
  Deoxyadenosine => Deoxyinosine. Deoxyadenosine + H2O <=> Deoxyinosine + Ammonia (R02556, EC 3.5.4.4). Catalysed by adenosine deaminase: add.
  Deoxyinosine <=> Hypoxanthine. Deoxyinosine + Orthophosphate <=> Hypoxanthine + 2-Deoxy-D-ribose 1-phosphate (R02748, EC 2.4.2.1). Catalysed by purine-nucleoside phosphorylase: deoD.
  Adenosine <=> Adenine. Adenosine + Orthophosphate <=> Adenine + alpha-D-Ribose 1-phosphate (R01561, EC 2.4.2.1). Catalysed by purine-nucleoside phosphorylase: deoD.
  Xanthine => Xanthosine 5'-phosphate. Xanthosine 5'-phosphate + Diphosphate <=> Xanthine + 5-Phospho-alpha-D-ribose 1-diphosphate (R02142, EC 2.4.2.22, 2.4.2.8). Catalysed by hypoxanthine phosphoribosyltransferase: hpt; xanthine phosphoribosyltransferase: xpt (ACSSAF_12290).
  Xanthosine <=> Xanthine. Xanthosine + Orthophosphate <=> Xanthine + alpha-D-Ribose 1-phosphate (R02297, EC 2.4.2.1). Catalysed by purine-nucleoside phosphorylase: deoD.
  (S)-Ureidoglycine => (S)-Ureidoglycolate. (S)-Ureidoglycine + H2O <=> (S)-Ureidoglycolate + Ammonia (R05554, EC 3.5.3.26). Catalysed by (S)-ureidoglycine aminohydrolase: allE (ACSSAF_12210).
  Urea => HCO3- + Ammonia. Urea + 2 H2O <=> HCO3- + 2 Ammonia (R13420, EC 3.5.1.5). Catalysed by urease subunit alpha: ureC (ACSSAF_01525).
  (S)-Ureidoglycolate => Oxalureate. (S)-Ureidoglycolate + NAD+ <=> Oxalureate + NADH + H+ (R02935, EC 1.1.1.350). Catalysed by ureidoglycolate dehydrogenase (NAD+): allD (ACSSAF_12200), allD (ACSSAF_12205).
  (S)-Ureidoglycolate => Oxalureate. (S)-Ureidoglycolate + NADP+ <=> Oxalureate + NADPH + H+ (R02936, EC 1.1.1.154). Catalysed by ureidoglycolate dehydrogenase (NAD+): allD.
  GMP => IMP. IMP + Ammonia + NADP+ <=> GMP + NADPH + H+ (R01134, EC 1.7.1.7). Catalysed by GMP reductase: guaC (ACSSAF_07925).
  Guanine => GMP. GMP + Diphosphate <=> Guanine + 5-Phospho-alpha-D-ribose 1-diphosphate (R01229, EC 2.4.2.22, 2.4.2.8). Catalysed by hypoxanthine phosphoribosyltransferase: hpt; xanthine phosphoribosyltransferase: xpt.
  dGMP <=> dGDP. ATP + dGMP <=> ADP + dGDP (R02090, EC 2.7.4.8). Catalysed by guanylate kinase: gmk.
  N6-Succino-2-amino-2'-deoxyadenylate => dZMP. N6-Succino-2-amino-2'-deoxyadenylate <=> dZMP + Fumarate (R12851, EC 4.3.2.2). Catalysed by adenylosuccinate lyase: purB.
  dZMP => dZDP. dZMP + ATP <=> dZDP + ADP (R12852, EC 2.7.4.8). Catalysed by guanylate kinase: gmk.
  dZDP => dZTP. dZDP + ATP <=> dZTP + ADP (R12853, EC 2.7.4.6). Catalysed by nucleoside-diphosphate kinase: ndk.
  Deoxyguanosine <=> Guanine. Deoxyguanosine + Orthophosphate <=> Guanine + 2-Deoxy-D-ribose 1-phosphate (R01969, EC 2.4.2.1). Catalysed by purine-nucleoside phosphorylase: deoD.
  Guanosine 3'-diphosphate 5'-triphosphate <=> Guanosine 3',5'-bis(diphosphate). Guanosine 3'-diphosphate 5'-triphosphate + H2O <=> Guanosine 3',5'-bis(diphosphate) + Orthophosphate (R03409, EC 3.6.1.11, 3.6.1.40). Catalysed by exopolyphosphatase / guanosine-5'-triphosphate,3'-diphosphate pyrophosphatase: ppx (ACSSAF_02340).
  IDP <=> ITP. ATP + IDP <=> ADP + ITP (R00722, EC 2.7.4.6). Catalysed by nucleoside-diphosphate kinase: ndk.
  alpha-D-Ribose 1-phosphate <=> D-Ribose 5-phosphate (R01057, EC 5.4.2.7). Catalysed by phosphopentomutase: deoB (ACSSAF_03855).
  dIDP <=> dITP. ATP + dIDP <=> ADP + dITP (R03530, EC 2.7.4.6). Catalysed by nucleoside-diphosphate kinase: ndk.
  Sulfate => Adenylyl sulfate. ATP + Sulfate <=> Diphosphate + Adenylyl sulfate (R00529, EC 2.7.7.4). Catalysed by sulfate adenylyltransferase: sat (ACSSAF_12625).
  Adenylyl sulfate => 3'-Phosphoadenylyl sulfate. ATP + Adenylyl sulfate <=> ADP + 3'-Phosphoadenylyl sulfate (R00509, EC 2.7.1.25). Catalysed by adenylylsulfate kinase: cysC (ACSSAF_12620).

Name of this pathway: Purine metabolism - Staphylococcus succinus
KEGG pathway ssuc00230
Class: Metabolism > Nucleotide metabolism

[Modules complete in this genome]
  De novo purine biosynthesis, PRPP + glutamine => IMP (M00048)
  Adenine ribonucleotide biosynthesis, IMP => ADP,ATP (M00049)
  Deoxyribonucleotide biosynthesis, ADP/GDP/CDP/UDP => dATP/dGTP/dCTP/dUTP (M00053)
